Citrate cycle (TCA cycle) - Sanguibacter sp. HDW7
KEGG pathway sanw00020
Organism: Sanguibacter sp. HDW7 (Prokaryotes > Bacteria > Actinomycetota > Sanguibacter)
Projected from a reference pathway through KEGG orthologs, so not all of it need apply to this organism.
Class: Metabolism > Carbohydrate metabolism

The citrate cycle (TCA cycle, Krebs cycle) is an important aerobic pathway for the final steps of the oxidation of carbohydrates and fatty acids. The cycle starts with acetyl-CoA, the activated form of acetate, derived from glycolysis and pyruvate oxidation for carbohydrates and from beta oxidation of fatty acids. The two-carbon acetyl group in acetyl-CoA is transferred to the four-carbon compound of oxaloacetate to form the six-carbon compound of citrate. In a series of reactions two carbons in citrate are oxidized to CO2 and the reaction pathway supplies NADH for use in the oxidative phosphorylation and other metabolic processes. The pathway also supplies important precursor metabolites including 2-oxoglutarate. At the end of the cycle the remaining four-carbon part is transformed back to oxaloacetate. According to the genome sequence data, many organisms seem to lack genes for the full cycle, but contain genes for specific segments.

## Citrate cycle (TCA cycle, Krebs cycle) (module M00009, complete in this genome)
1) Acetyl-CoA + Oxaloacetate <=> Citrate. Citrate + CoA <=> Acetyl-CoA + H2O + Oxaloacetate (R00351, EC 2.3.3.1). Catalysed by citrate synthase: G7063_10655.
2) Citrate <=> Isocitrate. Citrate <=> cis-Aconitate + H2O (R01325, EC 4.2.1.3). Catalysed by aconitate hydratase A / 2-methylisocitrate dehydratase: acnA (G7063_08480). Then: Isocitrate <=> cis-Aconitate + H2O (R01900, EC 4.2.1.3). Catalysed by aconitate hydratase A / 2-methylisocitrate dehydratase: acnA. Alternatively: Citrate <=> Isocitrate (R01324, EC 4.2.1.3). Catalysed by aconitate hydratase A / 2-methylisocitrate dehydratase: acnA.
3) Isocitrate => 2-Oxoglutarate. Isocitrate + NADP+ <=> Oxalosuccinate + NADPH + H+ (R01899, EC 1.1.1.42). Catalysed by isocitrate dehydrogenase: G7063_03680. Then: Oxalosuccinate <=> 2-Oxoglutarate + CO2 (R00268, EC 1.1.1.42). Catalysed by isocitrate dehydrogenase: G7063_03680. Alternatively: Isocitrate + NADP+ <=> 2-Oxoglutarate + CO2 + NADPH + H+ (R00267, EC 1.1.1.42). Catalysed by isocitrate dehydrogenase: G7063_03680.
4) 2-Oxoglutarate + Enzyme N6-(lipoyl)lysine => [Dihydrolipoyllysine-residue succinyltransferase] S-succinyldihydrolipoyllysine. 2-Oxoglutarate + Thiamin diphosphate <=> 3-Carboxy-1-hydroxypropyl-ThPP + CO2 (R00621, EC 1.2.4.2). Catalysed by multifunctional 2-oxoglutarate metabolism enzyme: G7063_10635. Then: 3-Carboxy-1-hydroxypropyl-ThPP + Enzyme N6-(lipoyl)lysine <=> [Dihydrolipoyllysine-residue succinyltransferase] S-succinyldihydrolipoyllysine + Thiamin diphosphate (R03316, EC 1.2.4.2). Catalysed by multifunctional 2-oxoglutarate metabolism enzyme: G7063_10635. Alternatively: 2-Oxoglutarate + Enzyme N6-(lipoyl)lysine <=> [Dihydrolipoyllysine-residue succinyltransferase] S-succinyldihydrolipoyllysine + CO2 (R01700, EC 1.2.4.2). Catalysed by multifunctional 2-oxoglutarate metabolism enzyme: G7063_10635.
5) [Dihydrolipoyllysine-residue succinyltransferase] S-succinyldihydrolipoyllysine <=> Succinyl-CoA + Enzyme N6-(dihydrolipoyl)lysine. Succinyl-CoA + Enzyme N6-(dihydrolipoyl)lysine <=> CoA + [Dihydrolipoyllysine-residue succinyltransferase] S-succinyldihydrolipoyllysine (R02570, EC 2.3.1.61). Catalysed by multifunctional 2-oxoglutarate metabolism enzyme: G7063_10635.
6) Enzyme N6-(dihydrolipoyl)lysine <=> Enzyme N6-(lipoyl)lysine. Enzyme N6-(dihydrolipoyl)lysine + NAD+ <=> Enzyme N6-(lipoyl)lysine + NADH + H+ (R07618, EC 1.8.1.4). Catalysed by dihydrolipoyl dehydrogenase: lpdA (G7063_08870).
7) Succinyl-CoA <=> Succinate. ATP + Succinate + CoA <=> ADP + Orthophosphate + Succinyl-CoA (R00405, EC 6.2.1.5). Catalysed by succinyl-CoA synthetase alpha subunit: sucD (G7063_03615); succinyl-CoA synthetase beta subunit: sucC (G7063_03610).
8) Succinate <=> Fumarate. Quinone + Succinate <=> Hydroquinone + Fumarate (R02164, EC 1.3.5.1). Catalysed by succinate dehydrogenase flavoprotein subunit: G7063_04230, G7063_15050; succinate dehydrogenase iron-sulfur subunit: G7063_04225, G7063_15055; succinate dehydrogenase cytochrome b subunit: sdhC (G7063_04240), G7063_15045; succinate dehydrogenase membrane anchor subunit: G7063_04235.
9) Fumarate <=> (S)-Malate. (S)-Malate <=> Fumarate + H2O (R01082, EC 4.2.1.2). Catalysed by fumarate hydratase, class II: G7063_10995.
10) (S)-Malate => Oxaloacetate. (S)-Malate + NAD+ <=> Oxaloacetate + NADH + H+ (R00342, EC 1.1.1.37). Catalysed by malate dehydrogenase: G7063_03685. Alternatively: (S)-Malate + Quinone <=> Oxaloacetate + Hydroquinone (R00361, EC 1.1.5.4). Catalysed by malate dehydrogenase (quinone): mqo (G7063_09500).

## Pyruvate oxidation, pyruvate => acetyl-CoA (module M00307, complete in this genome)
1) Pyruvate + Thiamin diphosphate => 2-(alpha-Hydroxyethyl)thiamine diphosphate. Pyruvate + Thiamin diphosphate <=> 2-(alpha-Hydroxyethyl)thiamine diphosphate + CO2 (R00014, EC 1.2.4.1). Catalysed by pyruvate dehydrogenase E1 component: aceE (G7063_09065).
2) 2-(alpha-Hydroxyethyl)thiamine diphosphate + Enzyme N6-(lipoyl)lysine <=> [Dihydrolipoyllysine-residue acetyltransferase] S-acetyldihydrolipoyllysine + Thiamin diphosphate (R03270, EC 1.2.4.1). Catalysed by pyruvate dehydrogenase E1 component: aceE.
3) [Dihydrolipoyllysine-residue acetyltransferase] S-acetyldihydrolipoyllysine <=> Acetyl-CoA + Enzyme N6-(dihydrolipoyl)lysine. Acetyl-CoA + Enzyme N6-(dihydrolipoyl)lysine <=> CoA + [Dihydrolipoyllysine-residue acetyltransferase] S-acetyldihydrolipoyllysine (R02569, EC 2.3.1.12). Catalysed by pyruvate dehydrogenase E2 component (dihydrolipoyllysine-residue acetyltransferase): sucB (G7063_08875).
* Alternative to steps 1-3: Pyruvate => Acetyl-CoA. Pyruvate + CoA + NAD+ <=> Acetyl-CoA + CO2 + NADH + H+ (R00209, EC 1.2.1.104). Catalysed by pyruvate dehydrogenase E1 component: aceE; dihydrolipoyl dehydrogenase: lpdA; pyruvate dehydrogenase E2 component (dihydrolipoyllysine-residue acetyltransferase): sucB.
4) Enzyme N6-(dihydrolipoyl)lysine <=> Enzyme N6-(lipoyl)lysine. Reaction R07618 (lpdA), as in step 6 of module M00009.

## Further reactions
* Oxaloacetate => Phosphoenolpyruvate. GTP + Oxaloacetate <=> GDP + Phosphoenolpyruvate + CO2 (R00431, EC 4.1.1.32). Catalysed by phosphoenolpyruvate carboxykinase (GTP): G7063_02100.
* Oxaloacetate => Phosphoenolpyruvate. ITP + Oxaloacetate <=> IDP + Phosphoenolpyruvate + CO2 (R00726, EC 4.1.1.32). Catalysed by phosphoenolpyruvate carboxykinase (GTP): G7063_02100.

## Modules complete in this genome
* Citrate cycle, first carbon oxidation, oxaloacetate => 2-oxoglutarate (M00010)
* Citrate cycle, second carbon oxidation, 2-oxoglutarate => oxaloacetate (M00011)
* Citrate cycle (TCA cycle, Krebs cycle) (M00009)
* Pyruvate oxidation, pyruvate => acetyl-CoA (M00307)
